Pathway: Fatty acid degradation - Methylobacterium mesophilicum
KEGG pathway mmes00071
Organism: Methylobacterium mesophilicum (Prokaryotes > Bacteria > Alphaproteobacteria > Methylobacterium)
The steps and any description are KEGG's general ones. This genome's genes are matched to them by orthology.
Class: Metabolism > Lipid metabolism

[beta-Oxidation (module M00087, complete in this genome)]
Step 1: Palmitoyl-CoA => trans-Hexadec-2-enoyl-CoA. Palmitoyl-CoA + FAD <=> trans-Hexadec-2-enoyl-CoA + FADH2 (R01279, EC 1.3.8.7). Catalysed by acyl-CoA dehydrogenase: MMSR116_07640, MMSR116_13460, MMSR116_22390, MMSR116_27170, MMSR116_27190, MMSR116_30340.
Step 2: trans-Hexadec-2-enoyl-CoA <=> (S)-3-Hydroxyhexadecanoyl-CoA. (S)-3-Hydroxyhexadecanoyl-CoA <=> trans-Hexadec-2-enoyl-CoA + H2O (R04738, EC 4.2.1.17). Catalysed by enoyl-CoA hydratase: MMSR116_25910; 3-hydroxyacyl-CoA dehydrogenase / enoyl-CoA hydratase / 3-hydroxybutyryl-CoA epimerase: MMSR116_10700.
Step 3: (S)-3-Hydroxyhexadecanoyl-CoA <=> 3-Oxopalmitoyl-CoA. (S)-3-Hydroxyhexadecanoyl-CoA + NAD+ <=> 3-Oxopalmitoyl-CoA + NADH + H+ (R04737, EC 1.1.1.35). Catalysed by 3-hydroxyacyl-CoA dehydrogenase / enoyl-CoA hydratase / 3-hydroxybutyryl-CoA epimerase: MMSR116_10700; 3-hydroxyacyl-CoA dehydrogenase: MMSR116_18985, MMSR116_25015.
Step 4: 3-Oxopalmitoyl-CoA <=> Tetradecanoyl-CoA + Acetyl-CoA. Tetradecanoyl-CoA + Acetyl-CoA <=> CoA + 3-Oxopalmitoyl-CoA (R03991, EC 2.3.1.16). Catalysed by acetyl-CoA acyltransferase: MMSR116_18990, MMSR116_25010.
Step 5: Tetradecanoyl-CoA => trans-Tetradec-2-enoyl-CoA. Tetradecanoyl-CoA + FAD <=> trans-Tetradec-2-enoyl-CoA + FADH2 (R03990, EC 1.3.8.7). Catalysed by acyl-CoA dehydrogenase: MMSR116_07640, MMSR116_13460, MMSR116_22390, MMSR116_27170, MMSR116_27190, MMSR116_30340.
Step 6: trans-Tetradec-2-enoyl-CoA <=> (S)-3-Hydroxytetradecanoyl-CoA. (S)-3-Hydroxytetradecanoyl-CoA <=> trans-Tetradec-2-enoyl-CoA + H2O (R04740, EC 4.2.1.17). Catalysed by enoyl-CoA hydratase: MMSR116_25910; 3-hydroxyacyl-CoA dehydrogenase / enoyl-CoA hydratase / 3-hydroxybutyryl-CoA epimerase: MMSR116_10700.
Step 7: (S)-3-Hydroxytetradecanoyl-CoA <=> 3-Oxotetradecanoyl-CoA. (S)-3-Hydroxytetradecanoyl-CoA + NAD+ <=> 3-Oxotetradecanoyl-CoA + NADH (R04739, EC 1.1.1.35). Catalysed by 3-hydroxyacyl-CoA dehydrogenase / enoyl-CoA hydratase / 3-hydroxybutyryl-CoA epimerase: MMSR116_10700; 3-hydroxyacyl-CoA dehydrogenase: MMSR116_18985, MMSR116_25015.
Step 8: 3-Oxotetradecanoyl-CoA <=> Lauroyl-CoA + Acetyl-CoA. Lauroyl-CoA + Acetyl-CoA <=> CoA + 3-Oxotetradecanoyl-CoA (R03858, EC 2.3.1.16). Catalysed by acetyl-CoA acyltransferase: MMSR116_18990, MMSR116_25010.
Step 9: Lauroyl-CoA => 2-trans-Dodecenoyl-CoA. Lauroyl-CoA + FAD <=> 2-trans-Dodecenoyl-CoA + FADH2 (R03857, EC 1.3.8.7). Catalysed by acyl-CoA dehydrogenase: MMSR116_07640, MMSR116_13460, MMSR116_22390, MMSR116_27170, MMSR116_27190, MMSR116_30340.
Step 10: 2-trans-Dodecenoyl-CoA <=> (S)-3-Hydroxydodecanoyl-CoA. (S)-3-Hydroxydodecanoyl-CoA <=> 2-trans-Dodecenoyl-CoA + H2O (R04170, EC 4.2.1.17). Catalysed by enoyl-CoA hydratase: MMSR116_25910; 3-hydroxyacyl-CoA dehydrogenase / enoyl-CoA hydratase / 3-hydroxybutyryl-CoA epimerase: MMSR116_10700.
Step 11: (S)-3-Hydroxydodecanoyl-CoA <=> 3-Oxododecanoyl-CoA. (S)-3-Hydroxydodecanoyl-CoA + NAD+ <=> 3-Oxododecanoyl-CoA + NADH + H+ (R04741, EC 1.1.1.35). Catalysed by 3-hydroxyacyl-CoA dehydrogenase / enoyl-CoA hydratase / 3-hydroxybutyryl-CoA epimerase: MMSR116_10700; 3-hydroxyacyl-CoA dehydrogenase: MMSR116_18985, MMSR116_25015.
Step 12: 3-Oxododecanoyl-CoA <=> Decanoyl-CoA + Acetyl-CoA. Decanoyl-CoA + Acetyl-CoA <=> CoA + 3-Oxododecanoyl-CoA (R04742, EC 2.3.1.16). Catalysed by acetyl-CoA acyltransferase: MMSR116_18990, MMSR116_25010.
Step 13: Decanoyl-CoA => trans-Dec-2-enoyl-CoA. Decanoyl-CoA + FAD <=> trans-Dec-2-enoyl-CoA + FADH2 (R04754, EC 1.3.8.7). Catalysed by acyl-CoA dehydrogenase: MMSR116_07640, MMSR116_13460, MMSR116_22390, MMSR116_27170, MMSR116_27190, MMSR116_30340.
Step 14: trans-Dec-2-enoyl-CoA <=> (S)-Hydroxydecanoyl-CoA. (S)-Hydroxydecanoyl-CoA <=> trans-Dec-2-enoyl-CoA + H2O (R04744, EC 4.2.1.17). Catalysed by enoyl-CoA hydratase: MMSR116_25910; 3-hydroxyacyl-CoA dehydrogenase / enoyl-CoA hydratase / 3-hydroxybutyryl-CoA epimerase: MMSR116_10700.
Step 15: (S)-Hydroxydecanoyl-CoA <=> 3-Oxodecanoyl-CoA. (S)-Hydroxydecanoyl-CoA + NAD+ <=> 3-Oxodecanoyl-CoA + NADH + H+ (R04743, EC 1.1.1.35). Catalysed by 3-hydroxyacyl-CoA dehydrogenase: MMSR116_18985, MMSR116_25015.
Step 16: 3-Oxodecanoyl-CoA <=> Octanoyl-CoA + Acetyl-CoA. Octanoyl-CoA + Acetyl-CoA <=> CoA + 3-Oxodecanoyl-CoA (R03778, EC 2.3.1.16). Catalysed by acetyl-CoA acyltransferase: MMSR116_18990, MMSR116_25010.
Step 17: Octanoyl-CoA => trans-Oct-2-enoyl-CoA. Octanoyl-CoA + FAD <=> trans-Oct-2-enoyl-CoA + FADH2 (R03777, EC 1.3.8.7). Catalysed by acyl-CoA dehydrogenase: MMSR116_07640, MMSR116_13460, MMSR116_22390, MMSR116_27170, MMSR116_27190, MMSR116_30340.
Step 18: trans-Oct-2-enoyl-CoA <=> (S)-3-Hydroxyoctanoyl-CoA. (S)-3-Hydroxyoctanoyl-CoA <=> trans-Oct-2-enoyl-CoA + H2O (R04746, EC 4.2.1.17). Catalysed by enoyl-CoA hydratase: MMSR116_25910; 3-hydroxyacyl-CoA dehydrogenase / enoyl-CoA hydratase / 3-hydroxybutyryl-CoA epimerase: MMSR116_10700.
Step 19: (S)-3-Hydroxyoctanoyl-CoA <=> 3-Oxooctanoyl-CoA. (S)-3-Hydroxyoctanoyl-CoA + NAD+ <=> 3-Oxooctanoyl-CoA + NADH + H+ (R04745, EC 1.1.1.35). Catalysed by 3-hydroxyacyl-CoA dehydrogenase / enoyl-CoA hydratase / 3-hydroxybutyryl-CoA epimerase: MMSR116_10700; 3-hydroxyacyl-CoA dehydrogenase: MMSR116_18985, MMSR116_25015.
Step 20: 3-Oxooctanoyl-CoA <=> Hexanoyl-CoA + Acetyl-CoA. Hexanoyl-CoA + Acetyl-CoA <=> CoA + 3-Oxooctanoyl-CoA (R04747, EC 2.3.1.16). Catalysed by acetyl-CoA acyltransferase: MMSR116_18990, MMSR116_25010.
Step 21: Hexanoyl-CoA => trans-Hex-2-enoyl-CoA. Hexanoyl-CoA + FAD <=> trans-Hex-2-enoyl-CoA + FADH2 (R04751, EC 1.3.8.7). Catalysed by acyl-CoA dehydrogenase: MMSR116_07640, MMSR116_13460, MMSR116_22390, MMSR116_27170, MMSR116_27190, MMSR116_30340.
Step 22: trans-Hex-2-enoyl-CoA <=> (S)-Hydroxyhexanoyl-CoA. (S)-Hydroxyhexanoyl-CoA <=> trans-Hex-2-enoyl-CoA + H2O (R04749, EC 4.2.1.17). Catalysed by enoyl-CoA hydratase: MMSR116_25910; 3-hydroxyacyl-CoA dehydrogenase / enoyl-CoA hydratase / 3-hydroxybutyryl-CoA epimerase: MMSR116_10700.
Step 23: (S)-Hydroxyhexanoyl-CoA <=> 3-Oxohexanoyl-CoA. (S)-Hydroxyhexanoyl-CoA + NAD+ <=> 3-Oxohexanoyl-CoA + NADH + H+ (R04748, EC 1.1.1.35). Catalysed by 3-hydroxyacyl-CoA dehydrogenase / enoyl-CoA hydratase / 3-hydroxybutyryl-CoA epimerase: MMSR116_10700; 3-hydroxyacyl-CoA dehydrogenase: MMSR116_18985, MMSR116_25015.
Step 24: 3-Oxohexanoyl-CoA <=> Butanoyl-CoA + Acetyl-CoA. Acetyl-CoA + Butanoyl-CoA <=> CoA + 3-Oxohexanoyl-CoA (R01177, EC 2.3.1.16, 2.3.1.9). Catalysed by acetyl-CoA C-acetyltransferase: MMSR116_07635, MMSR116_10715, MMSR116_19380, MMSR116_28875; acetyl-CoA acyltransferase: MMSR116_18990, MMSR116_25010.
Step 25: Butanoyl-CoA => Crotonoyl-CoA. Butanoyl-CoA + FAD <=> FADH2 + Crotonoyl-CoA (R01175, EC 1.3.8.7). Catalysed by acyl-CoA dehydrogenase: MMSR116_07640, MMSR116_13460, MMSR116_22390, MMSR116_27170, MMSR116_27190, MMSR116_30340.
Step 26: Crotonoyl-CoA <=> (S)-3-Hydroxybutanoyl-CoA. (S)-3-Hydroxybutanoyl-CoA <=> Crotonoyl-CoA + H2O (R03026, EC 4.2.1.17). Catalysed by enoyl-CoA hydratase: MMSR116_25910; 3-hydroxyacyl-CoA dehydrogenase / enoyl-CoA hydratase / 3-hydroxybutyryl-CoA epimerase: MMSR116_10700.
Step 27: (S)-3-Hydroxybutanoyl-CoA <=> Acetoacetyl-CoA. (S)-3-Hydroxybutanoyl-CoA + NAD+ <=> Acetoacetyl-CoA + NADH + H+ (R01975, EC 1.1.1.35). Catalysed by 3-hydroxyacyl-CoA dehydrogenase / enoyl-CoA hydratase / 3-hydroxybutyryl-CoA epimerase: MMSR116_10700; 3-hydroxyacyl-CoA dehydrogenase: MMSR116_18985, MMSR116_25015.
Step 28: Acetoacetyl-CoA <=> Acetyl-CoA. 2 Acetyl-CoA <=> CoA + Acetoacetyl-CoA (R00238, EC 2.3.1.16, 2.3.1.9). Catalysed by acetyl-CoA C-acetyltransferase: MMSR116_07635, MMSR116_10715, MMSR116_19380, MMSR116_28875; acetyl-CoA acyltransferase: MMSR116_18990, MMSR116_25010.

[Further reactions]
* Hexadecanoic acid <=> Palmitoyl-CoA. ATP + Hexadecanoic acid + CoA <=> AMP + Palmitoyl-CoA + Diphosphate (R01280, EC 6.2.1.3). Catalysed by long-chain-fatty-acid---CoA ligase: MMSR116_16835, MMSR116_19000.
* (S)-3-Hydroxybutanoyl-CoA <=> (R)-3-Hydroxybutanoyl-CoA (R03276, EC 5.1.2.3). Catalysed by 3-hydroxyacyl-CoA dehydrogenase / enoyl-CoA hydratase / 3-hydroxybutyryl-CoA epimerase: MMSR116_10700.
* Acyl-carrier protein + Long-chain fatty acid <=> Long-chain acyl-[acyl-carrier protein]. ATP + Long-chain fatty acid + Acyl-carrier protein <=> AMP + Diphosphate + Long-chain acyl-[acyl-carrier protein] (R01406, EC 6.2.1.20). Catalysed by acyl-[acyl-carrier-protein]-phospholipid O-acyltransferase / long-chain-fatty-acid--[acyl-carrier-protein] ligase: MMSR116_20580.
* Glutaryl-CoA => Crotonoyl-CoA. Glutaryl-CoA + FAD <=> FADH2 + Crotonoyl-CoA + CO2 (R02487, EC 1.3.8.6). Catalysed by glutaryl-CoA dehydrogenase: MMSR116_03325.
* Aldehyde <=> Fatty acid. Aldehyde + NAD+ + H2O <=> Fatty acid + NADH + H+ (R00631, EC 1.2.1.3). Catalysed by aldehyde dehydrogenase (NAD+): MMSR116_11620, MMSR116_27405.
* Oxidized rubredoxin => Reduced rubredoxin. 2 Reduced rubredoxin + NAD+ + H+ <=> 2 Oxidized rubredoxin + NADH (R02000, EC 1.18.1.3). Catalysed by 3-phenylpropionate/trans-cinnamate dioxygenase ferredoxin reductase component: MMSR116_30460, MMSR116_31215.

[Compounds on the reference map, across all species]
CoA; Acetyl-CoA; Aldehyde; Butanoyl-CoA; Palmitoyl-CoA; Fatty acid; Primary alcohol; Acyl-carrier protein; Hexadecanoic acid; Acetoacetyl-CoA; Reduced rubredoxin; Oxidized rubredoxin; Glutarate; Hexadecanal; Glutaryl-CoA; Long-chain fatty acid; 1-Hexadecanol; Crotonoyl-CoA; (S)-3-Hydroxybutanoyl-CoA; Alkane; Lauroyl-CoA; Octanoyl-CoA; Tetradecanoyl-CoA; L-Palmitoylcarnitine; 2-trans-Dodecenoyl-CoA; omega-Hydroxy fatty acid; (R)-3-Hydroxybutanoyl-CoA; alpha-Hydroxy fatty acid; (S)-3-Hydroxyhexadecanoyl-CoA; 3-Oxopalmitoyl-CoA; (S)-3-Hydroxytetradecanoyl-CoA; 3-Oxotetradecanoyl-CoA; (S)-3-Hydroxydodecanoyl-CoA; 3-Oxododecanoyl-CoA; (S)-Hydroxydecanoyl-CoA; 3-Oxodecanoyl-CoA; (S)-3-Hydroxyoctanoyl-CoA; 3-Oxooctanoyl-CoA; (S)-Hydroxyhexanoyl-CoA; 3-Oxohexanoyl-CoA; Hexanoyl-CoA; trans-Hex-2-enoyl-CoA; trans-Hexadec-2-enoyl-CoA; trans-Tetradec-2-enoyl-CoA; Decanoyl-CoA; trans-Dec-2-enoyl-CoA; trans-Oct-2-enoyl-CoA; trans,cis-Lauro-2,6-dienoyl-CoA; cis,cis-3,6-Dodecadienoyl-CoA; Long-chain acyl-[acyl-carrier protein]

[Modules complete in this genome]
* beta-Oxidation, acyl-CoA synthesis (M00086)
* beta-Oxidation (M00087)

[Related pathways]
* Citrate cycle (TCA cycle); Fatty acid biosynthesis; Glycerolipid metabolism; Glyoxylate and dicarboxylate metabolism; Butanoate metabolism
